# Inositol phosphate metabolism - Yoonia vestfoldensis
KEGG pathway lvs00562
Organism: Yoonia vestfoldensis (Prokaryotes > Bacteria > Alphaproteobacteria > Yoonia)
Genes are placed on KEGG's reference pathway by orthology. The organism may not use every step.
Class: Metabolism > Carbohydrate metabolism

[Reactions]
* 1D-myo-Inositol 3-phosphate => myo-Inositol. 1D-myo-Inositol 3-phosphate + H2O <=> myo-Inositol + Orthophosphate (R01187, EC 3.1.3.25). Catalysed by myo-inositol-1(or 4)-monophosphatase: suhB (LOKVESSMR4R_02546), suhB (LOKVESSMR4R_02639), suhB (LOKVESSMR4R_03755).
* Inositol 1-phosphate => myo-Inositol. Inositol 1-phosphate + H2O <=> myo-Inositol + Orthophosphate (R01185, EC 3.1.3.25). Catalysed by myo-inositol-1(or 4)-monophosphatase: suhB.
* myo-Inositol <=> 2,4,6/3,5-Pentahydroxycyclohexanone. myo-Inositol + NAD+ <=> 2,4,6/3,5-Pentahydroxycyclohexanone + NADH + H+ (R01183, EC 1.1.1.18). Catalysed by myo-inositol 2-dehydrogenase / D-chiro-inositol 1-dehydrogenase: idhA (LOKVESSMR4R_00620).
* 2,4,6/3,5-Pentahydroxycyclohexanone <=> 3D-3,5/4-Trihydroxycyclohexane-1,2-dione. 2,4,6/3,5-Pentahydroxycyclohexanone <=> 3D-3,5/4-Trihydroxycyclohexane-1,2-dione + H2O (R02782, EC 4.2.1.44). Catalysed by inosose dehydratase: iolE (LOKVESSMR4R_00614), iolE (LOKVESSMR4R_02606).
* 3D-3,5/4-Trihydroxycyclohexane-1,2-dione => 5-Deoxy-D-glucuronate. 3D-3,5/4-Trihydroxycyclohexane-1,2-dione + H2O <=> 5-Deoxy-D-glucuronate (R08603, EC 3.7.1.22). Catalysed by 3D-(3,5/4)-trihydroxycyclohexane-1,2-dione acylhydrolase (decyclizing): iolD (LOKVESSMR4R_00616).
* 5-Deoxy-D-glucuronate <=> 2-Deoxy-5-keto-D-gluconic acid (R08503, EC 5.3.1.30). Catalysed by 5-deoxy-glucuronate isomerase: iolB (LOKVESSMR4R_00608), iolB (LOKVESSMR4R_00618).
* 2-Deoxy-5-keto-D-gluconic acid => 2-Deoxy-5-keto-D-gluconic acid 6-phosphate. 2-Deoxy-5-keto-D-gluconic acid + ATP <=> 2-Deoxy-5-keto-D-gluconic acid 6-phosphate + ADP (R05661, EC 2.7.1.92). Catalysed by 5-dehydro-2-deoxygluconokinase: iolC (LOKVESSMR4R_00617).
* 3-Oxopropanoate => Acetyl-CoA. 3-Oxopropanoate + CoA + NAD+ <=> Acetyl-CoA + CO2 + NADH + H+ (R00705, EC 1.2.1.18, 1.2.1.27). Catalysed by malonate-semialdehyde dehydrogenase (acetylating) / methylmalonate-semialdehyde dehydrogenase: bauC (LOKVESSMR4R_01216).
* 3-Oxopropanoate => Acetyl-CoA. 3-Oxopropanoate + CoA + NADP+ <=> Acetyl-CoA + CO2 + NADPH + H+ (R00706, EC 1.2.1.18). Catalysed by malonate-semialdehyde dehydrogenase (acetylating) / methylmalonate-semialdehyde dehydrogenase: bauC.
* Glycerone phosphate => D-Glyceraldehyde 3-phosphate. D-Glyceraldehyde 3-phosphate <=> Glycerone phosphate (R01015, EC 5.3.1.1). Catalysed by triosephosphate isomerase (TIM): tpiA (LOKVESSMR4R_01172).
* myo-Inositol 4-phosphate => myo-Inositol. myo-Inositol 4-phosphate + H2O <=> myo-Inositol + Orthophosphate (R01186, EC 3.1.3.25). Catalysed by myo-inositol-1(or 4)-monophosphatase: suhB.
* 1D-chiro-Inositol <=> 1-Keto-D-chiro-inositol. 1D-chiro-Inositol + NAD+ <=> 1-Keto-D-chiro-inositol + NADH + H+ (R09951, EC 1.1.1.369). Catalysed by myo-inositol 2-dehydrogenase / D-chiro-inositol 1-dehydrogenase: idhA.
